Cellular respiration > glycolysis > cytosolic glycolysis > phosphofructokinase activities > ATP-dependent phosphofructokinase
Zea mays, MapMan bin assignment (PLAZA 5.0)

Identifier: 2.1.1.1.1
Parent bin: Cellular respiration > glycolysis > cytosolic glycolysis > phosphofructokinase activities

Genes assigned to this bin (8):
LOC100192478, LOC100281464, LOC100281585, LOC100285548, LOC103629493, LOC103630144, LOC103630633, Zm00001eb350090
